myo-inositol biosynthesis

Organism: Brachypodium distachyon
Source: BrachypodiumCyc table of 20230103 (computationally predicted pathway/genome database)

Identifier: PWY-2301
Pathway class: Cyclitol Biosynthesis
Evidence in the reference record: computational

Summary (from the reference record of this pathway):
Inositol is the generic name for 1,2,3,4,5,6-cyclohexanehexol. Epimerization of the six hydroxyl groups results in nine stereoisomers. myo-Inositol is the physiologically most common tereoisomer and is abundantly (but not universally) distributed throughout much of the biological system. myo-Inositol is an essential polyol in eukaryotes, where its phospholipid derivative phosphatidylinositol (PI) is an important constituent of phospholipid membranes. PI is also cleaved by phospholipase C to generate inositol phosphate (IP) and diacyglycerol, both of which are central cell signalling molecules. In prokaryotes inositol is not as widely spread as in eukaryotes. While it is commonly found in archaebacteria, where its derivatives serve an important role in osmotic protection at high temperatures [PMID 12220406], it is absent (or present in very low amounts) from most eubacteria, with the exception of the Actinomycetales group, which includes the streptomycetes, corynebacteria and mycobacteria. In these organisms a phosphorylated inositol is an intermediate in the synthesis of a major thiol called mycothiol [PMID 11544359]. Mycothiol is important in maintaining the redox balance in the cell, in protection from oxidative stress, and in cysteine storage. In addition, the corynebacteria and mycobacteria produce several cell wall lipoglycans from PI. In these compounds the lipid moieties which are attached to the PI act as anchors in the cell envelope. PI-containing molecules have been shown to be essential for growth of the fast-growing species Mycobacterium smegmatis, as mutants lacking PI synthase are not viable [PMID 10889206]. In most other eubacteria inositol compounds (small soluble molecules or lipids) are undetected or represent very minor components. Earlier work found that various strains of Escherichia coli, Salmonella enterica enterica serovar Typhimurium and Pseudomonas sp. did not contain any PI [PMID 4552305, 844323]. Later work discovered readily measurable amounts of PI and PI synthase in Pseudomonas syringae, Pantoea agglomerans, and Ice+ strains of Escherichia coli (these are strains that promote ice-nucleation) [PMID 1848220]. However, phosphatidylinositol in these Escherichia coli strains represents less than 0.01% of total phospholipid in the cells [PMID 1848220]. In all myo-inositol-producing organisms studied to date myo-inositol is produced via dephosphorylation of L-myo-inositol 1-phosphate, which is generated from glucose 6-phosphate in a rate-limiting step by L-myo-inositol 1-phosphate synthase (MIPS).

Steps:
1. D-glucopyranose 6-phosphate => 1D-myo-inositol 3-monophosphate (EC 5.5.1.4; MYO-INOSITOL-1-PHOSPHATE-SYNTHASE-RXN)
   enzyme: inositol-3-phosphate synthase, encoded by Bradi1g71667, Bradi3g25600
2. 1D-myo-inositol 3-monophosphate + H2O => myo-inositol + phosphate (EC 3.1.3.25; MYO-INOSITOL-1OR-4-MONOPHOSPHATASE-RXN)
   no enzyme is linked to this step in the database

Genes (2): Bradi1g71667, Bradi3g25600
